Transport in Alkalilimnicola ehrlichii MLHE 1
Subsystem of EMBL GEMs Alkalilimnicola ehrlichii MLHE 1, a genome-scale metabolic model of Alkalilimnicola ehrlichii MLHE 1. It holds 34 reactions and 26 genes.
The model file names no subsystems; reactions are grouped by the subsystem or pathway that their identifiers have in BiGG, VMH, KEGG or MetaCyc, so a group may be only a fragment of its pathway.

1. Agmatine/putrescine antiporter (periplasm)
   Putrescine [cytosol] + Agmatine [periplasm] <=> Agmatine [cytosol] + Putrescine [periplasm]

2. Citrate transport in via Ni complex
   Citrate [extracellular space] + H+ [extracellular space] + Nickel [extracellular space] => Citrate [cytosol] + H+ [cytosol] + Nickel [cytosol]

3. Cobalt (Co+2) transport via diffusion (extracellular to cytoplasm)
   Co2+ [cytosol] <=> Co2+ [extracellular space]

4. Copper export via ATPase, EC 3.6.3.4
   ATP [cytosol] + Cu2+ [cytosol] + H2O [cytosol] => ADP [cytosol] + H+ [cytosol] + Phosphate [cytosol] + Cu2+ [extracellular space]
   Genes: WP_011628076.1 or WP_011628247.1

5. Cytidine transport in via proton symport
   Cytidine [extracellular space] + H+ [extracellular space] => Cytidine [cytosol] + H+ [cytosol]

6. Iron (II) transport via ABC system
   ATP [cytosol] + H2O [cytosol] + Fe2+ [extracellular space] => ADP [cytosol] + Fe2+ [cytosol] + H+ [cytosol] + Phosphate [cytosol]
   Genes: WP_011629092.1

7. D-fructose transport via PEP:Pyr PTS
   Phosphoenolpyruvate [cytosol] + D-Fructose [extracellular space] => D-Fructose 1-phosphate [cytosol] + Pyruvate [cytosol]
   Genes: WP_011629968.1

8. FUMt3
   Fumarate [cytosol] + H+ [extracellular space] => H+ [cytosol] + Fumarate [extracellular space]

9. L-glutamine transport via ABC system, EC 3.6.3.21
   ATP [cytosol] + H2O [cytosol] + L-Glutamine [extracellular space] => ADP [cytosol] + L-Glutamine [cytosol] + H+ [cytosol] + Phosphate [cytosol]
   Genes: WP_011629876.1 and WP_011629877.1 and WP_041718571.1

10. Glycine betaine transport via ABC system
   ATP [cytosol] + H2O [cytosol] + Glycine betaine [extracellular space] => ADP [cytosol] + Glycine betaine [cytosol] + H+ [cytosol] + Phosphate [cytosol]
   Genes: WP_011628481.1 and WP_011628482.1 and WP_011628483.1

11. Glycine betaine transport via proton symport, reversible
   Glycine betaine [extracellular space] + H+ [extracellular space] <=> Glycine betaine [cytosol] + H+ [cytosol]
   Genes: WP_011628060.1 or WP_011629115.1

12. Hexadecanoate transport via proton symport
   H+ [periplasm] + Hexadecanoate (n-C16:0) [periplasm] => H+ [cytosol] + Hexadecanoate (n-C16:0) [cytosol]
   Genes: WP_011628547.1

13. Indoleacetaldehyde transport  extracellular
   Indole 3 acetaldehyde [cytosol] <=> Indole 3 acetaldehyde [extracellular space]

14. Inositol transport in via proton symport
   H+ [extracellular space] + Myo-Inositol [extracellular space] <=> H+ [cytosol] + Myo-Inositol [cytosol]

15. D malate transport in via proton symport
   H+ [extracellular space] + D-Malate [extracellular space] => H+ [cytosol] + D-Malate [cytosol]

16. MALTHPabc
   ATP [cytosol] + H2O [cytosol] + Maltoheptaose [extracellular space] => ADP [cytosol] + H+ [cytosol] + Maltoheptaose [cytosol] + Phosphate [cytosol]

17. MAN1P transport inout via proton symport
   H+ [extracellular space] + D-Mannose 1-phosphate [extracellular space] <=> H+ [cytosol] + D-Mannose 1-phosphate [cytosol]

18. Magnesium transport in/out via permease (no H+)
   Magnesium [extracellular space] => Magnesium [cytosol]
   Genes: WP_011628573.1

19. Ammonia ireversible transport (periplasm)
   H+ [periplasm] + Ammonium [periplasm] => H+ [cytosol] + Ammonium [cytosol]
   Genes: WP_011627832.1

20. O-antigen unit (O5) translocase
   H+ [periplasm] + Undecaprenyl diphosphate galactose-rhamnose-mannose-abequose-acetyl [cytosol] => H+ [cytosol] + Undecaprenyl diphosphate galactose-rhamnose-mannose-abequose-acetyl [periplasm]

21. O-antigen unit (O5) translocase
   Undecaprenyl diphosphate galactose-rhamnose-mannose-abequose-acetyl [periplasm] => Undecaprenyl diphosphate galactose-rhamnose-mannose-abequose-acetyl [extracellular space]

22. Octadecanoate transport via proton symport
   H+ [periplasm] + Octadecanoate (n-C18:0) [periplasm] => H+ [cytosol] + Octadecanoate (n-C18:0) [cytosol]
   Genes: WP_011628056.1

23. Octadecenoate transport via proton symport
   H+ [periplasm] + Octadecenoate (n-C18:1) [periplasm] => H+ [cytosol] + Octadecenoate (n-C18:1) [cytosol]
   Genes: WP_011628056.1

24. PACt2r
   H+ [extracellular space] + Phenylacetic acid [extracellular space] <=> H+ [cytosol] + Phenylacetic acid [cytosol]

25. Phosphate transport in/out via three Na+ symporter
   3 Sodium [extracellular space] + Phosphate [extracellular space] => 3 Sodium [cytosol] + Phosphate [cytosol]
   Genes: WP_011630434.1

26. L-proline transport via ABC system
   ATP [cytosol] + H2O [cytosol] + L-Proline [extracellular space] => ADP [cytosol] + H+ [cytosol] + Phosphate [cytosol] + L-Proline [cytosol]
   Genes: WP_011628481.1 and WP_011628482.1 and WP_011628483.1

27. Ferredoxin:NAD oxidoreductase ( 2 protons traslocation)
   3 H+ [cytosol] + NAD+ [cytosol] + Ferredoxin (reduced form 4:2) [cytosol] => NADH [cytosol] + 2 H+ [extracellular space] + Ferredoxin (oxidized form 4:2) [cytosol]
   Genes: WP_011628560.1 and WP_011628561.1 and WP_011628563.1 and WP_011628564.1 and WP_011628565.1 and WP_041717905.1

28. Sulfate transport in via proton symport
   H+ [extracellular space] + Sulfate [extracellular space] => H+ [cytosol] + Sulfate [cytosol]
   Genes: WP_011629051.1 or WP_011630452.1

29. Sulfur diffusion
   Sulfur [extracellular space] <=> Sulfur [cytosol]
   Genes: none (spontaneous)

30. Sulfate transport via ABC system, EC 3.6.3.25
   ATP [cytosol] + H2O [cytosol] + Sulfate [extracellular space] => ADP [cytosol] + H+ [cytosol] + Phosphate [cytosol] + Sulfate [cytosol]
   Genes: WP_011629051.1

31. Tartrate/succinate antiporter
   Succinate [cytosol] + L-tartrate [extracellular space] <=> L-tartrate [cytosol] + Succinate [extracellular space]

32. Thiosulfate transport via ABC system, EC 3.6.3.25
   ATP [cytosol] + H2O [cytosol] + Thiosulfate [extracellular space] => ADP [cytosol] + H+ [cytosol] + Phosphate [cytosol] + Thiosulfate [cytosol]
   Genes: WP_011629051.1

33. Nitrite transport in via proton symport, reversible
   H+ [extracellular space] + Nitrite [extracellular space] <=> H+ [cytosol] + Nitrite [cytosol]
   Genes: WP_011628752.1

34. Nitrate transport in via nitrite antiport
   Nitrite [cytosol] + Nitrate [extracellular space] => Nitrate [cytosol] + Nitrite [extracellular space]
   Genes: WP_011628752.1